Organism: Anacardium occidentale
Source: CashewCyc enzyme list, placed on PMN pathways by enzyme name (computationally predicted pathway/genome database)

Reaction steps:
1. D-glucopyranose + ATP => D-glucopyranose 6-phosphate + ADP + H+ (EC 2.7.1.1, 2.7.1.2)
   enzyme: hexokinase, encoded by Anaoc.0009s0014, Anaoc.0988s0004, Anaoc.0017s0557, Anaoc.0626s0010, Anaoc.0591s0026, Anaoc.0007s0624, Anaoc.0004s1124, Anaoc.0001s1511, Anaoc.0019s0504, Anaoc.0013s0678, Anaoc.0010s0720, Anaoc.0013s0661, Anaoc.0013s1175, Anaoc.0013s1213, Anaoc.0005s0666, Anaoc.0005s0667
2. α-D-glucose 6-phosphate <=> β-D-fructofuranose 6-phosphate (EC 5.3.1.9)
   enzyme: glucose-6-phosphate isomerase, encoded by Anaoc.0009s0718, Anaoc.0012s0521, Anaoc.0009s0382
3. L-glutamine + β-D-fructofuranose 6-phosphate <=> L-glutamate + D-glucosamine 6-phosphate (EC 2.6.1.16)
   no enzyme is linked to this step in the database
4. D-glucosamine 6-phosphate + acetyl-CoA => N-acetyl-D-glucosamine 6-phosphate + H+ + coenzyme A (EC 2.3.1.4)
   enzyme: glucosamine-6-phosphate acetyltransferase, encoded by Anaoc.1495s0004, Anaoc.0001s1557, Anaoc.0001s1561, Anaoc.0001s0776
5. N-acetyl-D-glucosamine 6-phosphate => N-acetyl-α-D-glucosamine 1-phosphate (EC 5.4.2.3)
   enzyme: phosphoacetylglucosamine mutase, encoded by Anaoc.0006s1346
6. UTP + N-acetyl-α-D-glucosamine 1-phosphate + H+ => UDP-N-acetyl-α-D-glucosamine + diphosphate (EC 2.7.7.23)
   enzyme: N-acetylglucosamine-1-phosphate uridyltransferase, encoded by Anaoc.0007s0004, Anaoc.0011s1528

Genes (26): Anaoc.0009s0014, Anaoc.0988s0004, Anaoc.0017s0557, Anaoc.0626s0010, Anaoc.0591s0026, Anaoc.0007s0624, Anaoc.0004s1124, Anaoc.0001s1511, Anaoc.0019s0504, Anaoc.0013s0678, Anaoc.0010s0720, Anaoc.0013s0661, Anaoc.0013s1175, Anaoc.0013s1213, Anaoc.0005s0666, Anaoc.0005s0667, Anaoc.0009s0718, Anaoc.0012s0521, Anaoc.0009s0382, Anaoc.1495s0004, Anaoc.0001s1557, Anaoc.0001s1561, Anaoc.0001s0776, Anaoc.0006s1346, Anaoc.0007s0004, Anaoc.0011s1528

Pathway name: UDP-N-acetyl-D-glucosamine biosynthesis II

Identifier: UDPNACETYLGALSYN-PWY
Synonyms: UDP-N-acetylgalactosamine biosynthesis; hexosamine biosynthetic pathway
Pathway class: UDP-N-acetyl-D-glucosamine Biosynthesis
Evidence in the reference record: computational

Summary (from the reference record of this pathway):
General Information: UDP-N-acetyl-α-D-glucosamine (UDP-GlcNAc) plays an important role in protein and lipid glycosylation in eukaryotes. The glycans on cell surface glycoproteins are instrumental for cell-cell or cell-matrix interactions, although their exact function is poorly understood [PMID 8278542]. Asn (N)-linked glycans (N-glycans) are components of most membrane-associated and secreted proteins in eukaryotic cells. N-glycans are assembled by the initial step of the transfer of a synthesized dolichol-linked oligosaccharide precursor en bloc to a nascent polypeptide chain in the endoplasmic reticulum (see dolichyl-diphosphooligosaccharide biosynthesis) [PMID 17138701]. UDP-GlcNAc also involves the generation of glycosylphosphatidylinositol linkers for anchoring a variety of cell surface molecules to the plasma membrane. Glycosylphosphatidylinositol assembly initiates with the transfer of GlcNAc from UDP-GlcNAc to an L-1-phosphatidyl-inositol (see reaction an L-1-phosphatidyl-inositol + UDP-N-acetyl-α-D-glucosamine = a 6-(N-acetyl-α-D-glucosaminyl)-1-phosphatidyl-1D-myo-inositol + UDP + H+) [PMID 15772281], which is catalyzed by O-linked N-acetylglucosamine transferases (OGTs). OGT activity is required during gametogenesis and embryogenesis [PMID 12136030]. Generation of UDP-GlcNAc is possible by both de novo synthesis (this pathway) and salvage pathways, and the respective enzymes have been identified. In Arabidopsis, enzymes have been predicted to catalyze all the steps of this pathway, but their catalytic activities remain to be ascertained.
